Lipid IV(A) biosynthesis in Flavobacterium degerlachei

Class: Glycolipid biosynthesis. Proteins placed by automatic annotation (unreviewed entries).

Sub-pathway: lipid IV(A) from (3R)-3-hydroxytetradecanoyl-[acyl-carrier-protein] and UDP-N-acetyl-alpha-D-glucosamine
Step 2 of 6: UDP-3-O-acyl-N-acetylglucosamine deacetylase (EC 3.5.1.108); 3-hydroxyacyl-[acyl-carrier-protein] dehydratase (EC 4.2.1.59). Genes: fabZ (SAMN05444338_10389, A0A1H2U4T0)
  a UDP-3-O-[(3R)-3-hydroxyacyl]-N-acetyl-alpha-D-glucosamine + H2O = a UDP-3-O-[(3R)-3-hydroxyacyl]-alpha-D-glucosamine + acetate [RHEA:67816]
  a (3R)-hydroxyacyl-[ACP] = a (2E)-enoyl-[ACP] + H2O [RHEA:13097]
Step 6 of 6: tetraacyldisaccharide 4'-kinase (EC 2.7.1.130). Genes: lpxK (SAMN05444338_104233, A0A1H2W5M9)
  a lipid A disaccharide + ATP = a lipid IVA + ADP + H(+) [RHEA:67840]
